# DNA replication - Solanum verrucosum
KEGG pathway sver03030
Organism: Solanum verrucosum (Eukaryotes > Plants > Eudicots > Nightshade family)
Projected from a reference pathway through KEGG orthologs, so not all of it need apply to this organism.
Only part of this genome's gene assignments is listed here.
Class: Genetic Information Processing > Replication and repair

Genes:
125824423: DNA replication licensing factor MCM5 [K02209; EC 5.6.2.3]
125810585: DNA replication licensing factor MCM7 [K02210; EC 5.6.2.3]
125816476: DNA replication licensing factor MCM4 [K02212; EC 5.6.2.3]
125821939: DNA polymerase alpha subunit A [K02320; EC 2.7.7.7]
125814918: DNA polymerase alpha subunit B [K02321]
125818108: DNA polymerase epsilon subunit 1 [K02324; EC 2.7.7.7]
125813820: DNA polymerase epsilon subunit 2 [K02325; EC 2.7.7.7]
125818056: DNA polymerase epsilon subunit 3 [K02326; EC 2.7.7.7]
125840929: DNA polymerase delta subunit 1 [K02327; EC 2.7.7.7]
125807608: DNA polymerase I [K02335; EC 2.7.7.7]
125834765: DNA replication licensing factor MCM2 [K02540; EC 5.6.2.3]
125836435: DNA replication licensing factor MCM3 [K02541; EC 5.6.2.3]
125821959: DNA replication licensing factor MCM6 [K02542; EC 5.6.2.3]
125826506: DNA primase small subunit [K02684; EC 2.7.7.102]
125821764: single-strand DNA-binding protein [K03111]
125817485: DNA polymerase delta subunit 3 [K03504]
125815507: flap endonuclease-1 [K04799; EC 3.1.-.-]
125807922: proliferating cell nuclear antigen [K04802]
125826446: replication protein A 70 kDa DNA-binding subunit A [K07466]
125833684: DNA replication ATP-dependent helicase/nuclease Dna2 [K10742; EC 5.6.2.3, 3.1.-.-]
125835816: ribonuclease H2 subunit A [K10743; EC 3.1.26.4]
125829735: ribonuclease H2 subunit B [K10744]
125836273: ribonuclease H2 subunit C [K10745]
125818185: DNA ligase 1 [K10747; EC 6.5.1.1, 6.5.1.6, 6.5.1.7]
125824573: replication factor C subunit 1 [K10754]
125835768: replication factor C subunit 2 isoform X1 [K10755]
